A KEGG organism pathway
Organism: Natator depressus (flatback sea turtle) (Eukaryotes > Animals > Reptiles > Testudines)
The steps and any description are KEGG's general ones. This genome's genes are matched to them by orthology.
Only part of this genome's gene assignments is listed here.

[Reaction sequence 1]
(1) L-Methionine => S-Adenosyl-L-methionine. Orthophosphate + Diphosphate + S-Adenosyl-L-methionine <=> ATP + L-Methionine + H2O (R00177, EC 2.5.1.6). Catalysed by S-adenosylmethionine synthetase: MAT2A (141978042), MAT1A (141991607), MAT2B (141992062).
(2) S-Adenosyl-L-methionine => S-Adenosyl-L-homocysteine. S-Adenosyl-L-methionine + DNA cytosine <=> S-Adenosyl-L-homocysteine + 5-Methylcytosine in DNA (R04858, EC 2.1.1.37). Catalysed by DNA (cytosine-5)-methyltransferase 1: DNMT1 (141975187); DNA (cytosine-5)-methyltransferase 3: DNMT3A (141984331).
(3) S-Adenosyl-L-homocysteine => L-Homocysteine. S-Adenosyl-L-homocysteine + H2O <=> Adenosine + L-Homocysteine (R00192, EC 3.13.2.1). Catalysed by adenosylhomocysteinase: AHCYL1 (141975754), AHCYL2 (141980954), AHCY (141997826).
(4) L-Serine + L-Homocysteine => L-Cystathionine. L-Serine + L-Homocysteine <=> L-Cystathionine + H2O (R01290, EC 4.2.1.22). Catalysed by cystathionine beta-synthase: 141997137.

[Reaction sequence 2 (genes listed for only part of it)]
(1) L-Methionine => S-Adenosyl-L-methionine. Reaction R00177 (MAT2A, MAT1A, MAT2B), as in step 1 of reaction sequence 1.
(2) S-Adenosyl-L-methionine => S-Adenosylmethioninamine. S-Adenosyl-L-methionine + H+ <=> S-Adenosylmethioninamine + CO2 (R00178, EC 4.1.1.50). Catalysed by S-adenosylmethionine decarboxylase: AMD1 (141983945).
(3) S-Adenosylmethioninamine => 5'-Methylthioadenosine. Reaction R01920.
(4) 5'-Methylthioadenosine => 5-Methylthio-D-ribose. Reaction R01401.
(5) 5-Methylthio-D-ribose => S-Methyl-5-thio-D-ribose 1-phosphate. Reaction R04143.
Alternative to steps 4-5: 5'-Methylthioadenosine => S-Methyl-5-thio-D-ribose 1-phosphate. 5'-Methylthioadenosine + Orthophosphate <=> Adenine + S-Methyl-5-thio-D-ribose 1-phosphate (R01402, EC 2.4.2.28). Catalysed by 5'-methylthioadenosine phosphorylase: MTAP (141987753).
(6) S-Methyl-5-thio-D-ribose 1-phosphate <=> S-Methyl-5-thio-D-ribulose 1-phosphate (R04420, EC 5.3.1.23). Catalysed by methylthioribose-1-phosphate isomerase: MRI1 (141974878).
(7) S-Methyl-5-thio-D-ribulose 1-phosphate => 2,3-Diketo-5-methylthiopentyl-1-phosphate. S-Methyl-5-thio-D-ribulose 1-phosphate <=> 2,3-Diketo-5-methylthiopentyl-1-phosphate + H2O (R07392, EC 4.2.1.109). Catalysed by methylthioribulose-1-phosphate dehydratase: APIP (141989039).
(8) 2,3-Diketo-5-methylthiopentyl-1-phosphate => 2-Hydroxy-3-keto-5-methylthiopentenyl-1-phosphate. Reaction R07393.
(9) 2-Hydroxy-3-keto-5-methylthiopentenyl-1-phosphate => 1,2-Dihydroxy-5-(methylthio)pent-1-en-3-one. Reaction R07394.
Alternative to steps 8-9: 2,3-Diketo-5-methylthiopentyl-1-phosphate => 1,2-Dihydroxy-5-(methylthio)pent-1-en-3-one. 2,3-Diketo-5-methylthiopentyl-1-phosphate + H2O <=> 1,2-Dihydroxy-5-(methylthio)pent-1-en-3-one + Orthophosphate (R07395, EC 3.1.3.77). Catalysed by enolase-phosphatase E1: ENOPH1 (141986219).
(10) 1,2-Dihydroxy-5-(methylthio)pent-1-en-3-one => 4-Methylthio-2-oxobutanoic acid. 1,2-Dihydroxy-5-(methylthio)pent-1-en-3-one + Oxygen <=> 4-Methylthio-2-oxobutanoic acid + Formate (R07364, EC 1.13.11.54). Catalysed by 1,2-dihydroxy-3-keto-5-methylthiopentene dioxygenase: ADI1 (141984611).
(11) 4-Methylthio-2-oxobutanoic acid => L-Methionine. 4-Methylthio-2-oxobutanoic acid + L-Glutamate <=> L-Methionine + 2-Oxoglutarate (R07396, EC 2.6.1.5). Catalysed by tyrosine aminotransferase: TAT (141996924).

[Further reactions]
L-Homocysteine => L-Methionine. 5-Methyltetrahydrofolate + L-Homocysteine <=> Tetrahydrofolate + L-Methionine (R00946, EC 2.1.1.13). Catalysed by 5-methyltetrahydrofolate--homocysteine methyltransferase: MTR (141985114).
4-Methylthio-2-oxobutanoic acid => L-Methionine. L-Methionine + H2O + Oxygen <=> 4-Methylthio-2-oxobutanoic acid + Ammonia + Hydrogen peroxide (R00648, EC 1.4.3.2). Catalysed by L-amino-acid oxidase: 141998710, 141998873.
S-Adenosyl-L-methionine => S-Adenosyl-L-homocysteine. S-Adenosyl-L-methionine + Glycine <=> S-Adenosyl-L-homocysteine + Sarcosine (R00367, EC 2.1.1.20). Catalysed by glycine N-methyltransferase: GNMT (141985559).
S-Adenosylmethioninamine => 5'-Methylthioadenosine. S-Adenosylmethioninamine + Spermidine <=> 5'-Methylthioadenosine + Spermine (R02869, EC 2.5.1.22). Catalysed by spermine synthase: SMS (141996227).
1,2-Dihydroxy-5-(methylthio)pent-1-en-3-one => 3-(Methylthio)propanoate. 1,2-Dihydroxy-5-(methylthio)pent-1-en-3-one + Oxygen <=> 3-(Methylthio)propanoate + Formate + CO (R07363, EC 1.13.11.53). Catalysed by 1,2-dihydroxy-3-keto-5-methylthiopentene dioxygenase: ADI1.
L-Homocysteine => L-Methionine. Betaine + L-Homocysteine <=> N,N-Dimethylglycine + L-Methionine (R02821, EC 2.1.1.5). Catalysed by betaine-homocysteine S-methyltransferase: 141987385.
2-Oxobutanoate <=> (S)-2-Aminobutanoate. (S)-2-Aminobutanoate + 2-Oxoglutarate <=> 2-Oxobutanoate + L-Glutamate (R10991, EC 2.6.1.42). Catalysed by branched-chain amino acid aminotransferase: 141976692.
(S)-2-Aminobutanoate => gamma-L-Glutamyl-L-2-aminobutyrate. ATP + L-Glutamate + (S)-2-Aminobutanoate <=> ADP + Orthophosphate + gamma-L-Glutamyl-L-2-aminobutyrate (R10993, EC 6.3.2.2). Catalysed by glutamate---cysteine ligase catalytic subunit: GCLC (141984644); glutamate---cysteine ligase regulatory subunit: GCLM (141992351).
gamma-L-Glutamyl-L-2-aminobutyrate => Ophthalmate. ATP + gamma-L-Glutamyl-L-2-aminobutyrate + Glycine <=> ADP + Orthophosphate + Ophthalmate (R10994, EC 6.3.2.3). Catalysed by glutathione synthase: GSS (141997856).
2-Oxobutanoate <=> (S)-2-Aminobutanoate. L-Alanine + 2-Oxobutanoate <=> Pyruvate + (S)-2-Aminobutanoate (R10992, EC 2.6.1.44). Catalysed by alanine-glyoxylate transaminase / (R)-3-amino-2-methylpropionate-pyruvate transaminase: AGXT2 (141987266).
L-Cysteine => 3-Sulfino-L-alanine. L-Cysteine + Oxygen <=> 3-Sulfino-L-alanine (R00893, EC 1.13.11.20). Catalysed by cysteine dioxygenase: CDO1 (141988190).
3-Sulfino-L-alanine => 3-Sulfinylpyruvate. 3-Sulfino-L-alanine + 2-Oxoglutarate <=> 3-Sulfinylpyruvate + L-Glutamate (R02619, EC 2.6.1.1). Catalysed by aspartate aminotransferase, cytoplasmic: GOT1L1 (141978053), GOT1 (141991260); aspartate aminotransferase, mitochondrial: GOT2 (141996400).
L-Cysteine <=> Mercaptopyruvate. L-Cysteine + 2-Oxoglutarate <=> Mercaptopyruvate + L-Glutamate (R00895, EC 2.6.1.3). Catalysed by cysteine transaminase: CISD1 (141991016).
Mercaptopyruvate => 3-Mercaptolactate. 3-Mercaptolactate + NAD+ <=> Mercaptopyruvate + NADH + H+ (R03104, EC 1.1.1.27). Catalysed by L-lactate dehydrogenase: LDHB (141976543), 141988861.
Mercaptopyruvate => Pyruvate. Mercaptopyruvate + Thioredoxin <=> Hydrogen sulfide + Pyruvate + Thioredoxin disulfide (R03105, EC 2.8.1.2). Catalysed by thiosulfate/3-mercaptopyruvate sulfurtransferase: TST (141979175), MPST (141979191).
L-Cysteine <=> Mercaptopyruvate. L-Cysteine + 2-Oxoglutarate <=> Mercaptopyruvate + Glutamate (R00896, EC 2.6.1.1). Catalysed by aspartate aminotransferase, cytoplasmic: GOT1L1, GOT1; aspartate aminotransferase, mitochondrial: GOT2.
L-Cysteate <=> 3-Sulfopyruvate. L-Cysteate + 2-Oxoglutarate <=> 3-Sulfopyruvate + L-Glutamate (R02433, EC 2.6.1.1). Catalysed by aspartate aminotransferase, cytoplasmic: GOT1L1, GOT1; aspartate aminotransferase, mitochondrial: GOT2.
O-Phospho-L-serine <=> 3-Phosphonooxypyruvate. O-Phospho-L-serine + 2-Oxoglutarate <=> 3-Phosphonooxypyruvate + L-Glutamate (R04173, EC 2.6.1.52). Catalysed by phosphoserine aminotransferase: PSAT1 (141987658).
(2R)-3-Sulfolactate <=> 3-Sulfopyruvate. (2R)-3-Sulfolactate + NAD+ <=> 3-Sulfopyruvate + NADH + H+ (R07136, EC 1.1.1.37). Catalysed by malate dehydrogenase: MDH1 (141985460); malate dehydrogenase: MDH2 (142000228).

Name of this pathway: Cysteine and methionine metabolism - Natator depressus (flatback sea turtle)
KEGG pathway nds00270
Class: Metabolism > Amino acid metabolism

[Modules complete in this genome]
Methionine degradation (M00035)
